Organism: Rosa chinensis. Proteins placed by automatic annotation (unreviewed entries).

Member: 24-methylenesterol C-methyltransferase (EC 2.1.1.143). Genes: RchiOBHm_Chr6g0303691 (A0A2P6PZD6), RchiOBHm_Chr4g0386051 (A0A2P6QP34)
  24-methylidenelophenol + S-adenosyl-L-methionine = (Z)-24-ethylidenelophenol + S-adenosyl-L-homocysteine + H(+) [RHEA:21044]
Other members. Genes: RchiOBHm_Chr3g0482141 (A0A2P6RE72), RchiOBHm_Chr1g0317111 (A0A2P6S7T9)

Pathway: sterol biosynthesis (steroid biosynthesis) in Rosa chinensis.
